# Redox homeostasis > ascorbate-based redox regulation > ascorbate metabolism > L-galactose biosynthesis pathway > phosphomannose isomerase (PMI)

Organism: Triticum turgidum
Source: MapMan bin assignment (PLAZA 5.0)

Genes assigned to this bin (4):
TRITD4Av1G116150, TRITD3Av1G010870, TRITD3Bv1G009930, TRITD4Bv1G067650

Identifier: 10.5.6.1.1
Parent bin: Redox homeostasis > ascorbate-based redox regulation > ascorbate metabolism > L-galactose biosynthesis pathway
